L-histidine biosynthesis in Pseudohalioglobus sediminis

Class: Amino-acid biosynthesis. Proteins placed by automatic annotation (unreviewed entries).

Sub-pathway: L-histidine from 5-phospho-alpha-D-ribose 1-diphosphate
Step 1 of 9: ATP phosphoribosyltransferase (EC 2.4.2.17). Genes: hisG (F0M18_08980, A0A5B0X2L0)
  1-(5-phospho-beta-D-ribosyl)-ATP + diphosphate = 5-phospho-alpha-D-ribose 1-diphosphate + ATP [RHEA:18473]
Step 2 of 9: phosphoribosyl-ATP diphosphatase (EC 3.6.1.31). Genes: hisE (F0M18_15525, A0A5B0WTX9)
  1-(5-phospho-beta-D-ribosyl)-ATP + H2O = 1-(5-phospho-beta-D-ribosyl)-5'-AMP + diphosphate + H(+) [RHEA:22828]
Step 3 of 9: phosphoribosyl-AMP cyclohydrolase (EC 3.5.4.19); phosphoribosyl-ATP diphosphatase (EC 3.6.1.31). Genes: hisI (F0M18_15520, A0A5B0WRX5)
  1-(5-phospho-beta-D-ribosyl)-5'-AMP + H2O = 1-(5-phospho-beta-D-ribosyl)-5-[(5-phospho-beta-D-ribosylamino)methylideneamino]imidazole-4-carboxamide [RHEA:20049]
  1-(5-phospho-beta-D-ribosyl)-ATP + H2O = 1-(5-phospho-beta-D-ribosyl)-5'-AMP + diphosphate + H(+) [RHEA:22828]
Step 4 of 9: 1-(5-phosphoribosyl)-5-[(5-phosphoribosylamino)methylideneamino]imidazole-4-carboxamide isomerase (EC 5.3.1.16). Genes: hisA (F0M18_11275, A0A5B0WTI9)
  1-(5-phospho-beta-D-ribosyl)-5-[(5-phospho-beta-D-ribosylamino)methylideneamino]imidazole-4-carboxamide = 5-[(5-phospho-1-deoxy-D-ribulos-1-ylimino)methylamino]-1-(5-phospho-beta-D-ribosyl)imidazole-4-carboxamide [RHEA:15469]
Step 5 of 9: imidazole glycerol-phosphate synthase (EC 4.3.2.10). Genes: hisF (F0M18_11270, A0A5B0WW70)
  5-[(5-phospho-1-deoxy-D-ribulos-1-ylimino)methylamino]-1-(5-phospho-beta-D-ribosyl)imidazole-4-carboxamide + L-glutamine = D-erythro-1-(imidazol-4-yl)glycerol 3-phosphate + 5-amino-1-(5-phospho-beta-D-ribosyl)imidazole-4-carboxamide + L-glutamate + H(+) [RHEA:24793]
Step 5 of 9: imidazole glycerol-phosphate synthase (EC 4.3.2.10); glutaminase (EC 3.5.1.2). Genes: hisH (F0M18_11280, A0A5B0WU04)
  5-[(5-phospho-1-deoxy-D-ribulos-1-ylimino)methylamino]-1-(5-phospho-beta-D-ribosyl)imidazole-4-carboxamide + L-glutamine = D-erythro-1-(imidazol-4-yl)glycerol 3-phosphate + 5-amino-1-(5-phospho-beta-D-ribosyl)imidazole-4-carboxamide + L-glutamate + H(+) [RHEA:24793]
  L-glutamine + H2O = L-glutamate + NH4(+) [RHEA:15889]
Step 6 of 9: imidazoleglycerol-phosphate dehydratase (EC 4.2.1.19). Genes: hisB (F0M18_11285, A0A5B0WTI8)
  D-erythro-1-(imidazol-4-yl)glycerol 3-phosphate = 3-(imidazol-4-yl)-2-oxopropyl phosphate + H2O [RHEA:11040]
Step 7 of 9: histidinol-phosphate transaminase (EC 2.6.1.9). Genes: hisC (F0M18_19030, A0A5B0WPH5)
  L-histidinol phosphate + 2-oxoglutarate = 3-(imidazol-4-yl)-2-oxopropyl phosphate + L-glutamate [RHEA:23744]
Step 9 of 9: histidinol dehydrogenase (EC 1.1.1.23). Genes: hisD (F0M18_08975, A0A5B0X0G8)
  L-histidinol + 2 NAD(+) + H2O = L-histidine + 2 NADH + 3 H(+) [RHEA:20641]

Not placed at a step:
Other members. Genes: hisZ (F0M18_17315, A0A5B0WPM1)
